Nitrogen metabolism in Podospora anserina S mat+

Class: Energy metabolism. Proteins placed by automatic annotation (unreviewed entries).

Member: glutamate synthase (NADH) (EC 1.4.1.14). Genes: A0A090CGB8
  2 L-glutamate + NAD(+) = L-glutamine + 2-oxoglutarate + NADH + H(+) [RHEA:13753]
